# Nitrogen metabolism - Leptopilina boulardi
KEGG pathway lbd00910
Organism: Leptopilina boulardi (Eukaryotes > Animals > Insects > Hymenoptera)
Projected from a reference pathway through KEGG orthologs, so not all of it need apply to this organism.
Only part of this genome's gene assignments is listed here.
Class: Metabolism > Energy metabolism

Reactions
  Ammonia => L-Glutamine. ATP + L-Glutamate + Ammonia <=> ADP + Orthophosphate + L-Glutamine (R00253, EC 6.3.1.2). Catalysed by glutamine synthetase: Gs2 (127279410).
  L-Glutamate <=> Ammonia. L-Glutamate + NAD+ + H2O <=> 2-Oxoglutarate + Ammonia + NADH + H+ (R00243, EC 1.4.1.3). Catalysed by glutamate dehydrogenase (NAD(P)+): Gdh (127278822).
  L-Glutamate <=> Ammonia. L-Glutamate + NADP+ + H2O <=> 2-Oxoglutarate + Ammonia + NADPH + H+ (R00248, EC 1.4.1.3). Catalysed by glutamate dehydrogenase (NAD(P)+): Gdh.
  L-Glutamine => L-Glutamate. 2 L-Glutamate + NAD+ <=> L-Glutamine + 2-Oxoglutarate + NADH + H+ (R00093, EC 1.4.1.14). Catalysed by glutamate synthase (NADH): 127280028.
  CO2 => HCO3-. HCO3- + H+ <=> CO2 + H2O (R10092, EC 4.2.1.1). Catalysed by carbonic anhydrase: CAH1 (127280167), 127281313, 127284443; carbonic anhydrase: CAHbeta (127287467); carbonic anhydrase 2: 127278636; carbonic anhydrase 4: CAH2 (127290988).
